Organism: Amblyomma aureolatum. Proteins placed by automatic annotation (unreviewed entries).

Sub-pathway: pyruvate from L-alanine
Step 1 of 1: alanine transaminase (EC 2.6.1.2). Genes: A0A1E1X8F5
  L-alanine + 2-oxoglutarate = pyruvate + L-glutamate [RHEA:19453]

Pathway: L-alanine degradation via transaminase pathway (amino-acid degradation) in Amblyomma aureolatum.
